One subsystem of EMBL GEMs Elstera litoralis Dia 1, a genome-scale metabolic model of Elstera litoralis Dia 1: 79 reactions and 52 genes.
The model file names no subsystems; reactions are grouped by the subsystem or pathway that their identifiers have in BiGG, VMH, KEGG or MetaCyc, so a group may be only a fragment of its pathway.

1. Adenylate kinase, EC 2.7.4.3
   AMP + ATP <=> 2 ADP  (cytosol)
   Genes: WP_045776901.1

2. Adentylate kinase (GTP), EC 2.7.4.4
   AMP + GTP <=> ADP + GDP  (cytosol)
   Genes: WP_045776901.1

3. Adentylate kinase (ITP)
   AMP + ITP <=> ADP + IDP  (cytosol)
   Genes: WP_045776901.1

4. Adenylate cyclase, EC 4.6.1.1
   ATP => CAMP + Diphosphate  (cytosol)
   Genes: WP_045776572.1 or WP_052711761.1 or WP_084627614.1 or WP_084627728.1

5. 3',5'-cyclic-nucleotide phosphodiesterase, EC 3.1.4.53
   CAMP + H2O => AMP + H+  (cytosol)
   Genes: WP_045775690.1 or WP_052711347.1

6. AMP nucleosidase, EC 3.2.2.4
   AMP + H2O => Adenine + Alpha-D-Ribose 5-phosphate  (cytosol)
   Genes: WP_045775862.1

7. Adenine deaminase, EC 3.5.4.2
   Adenine + H+ + H2O => Hypoxanthine + Ammonium  (cytosol)
   Genes: WP_045775003.1

8. Hypoxanthine dehydrogenase, EC 1.17.1.4
   H2O + Hypoxanthine + NAD+ => H+ + NADH + Xanthine  (cytosol)
   Genes: WP_045775221.1 or WP_045775497.1 or WP_084627667.1

9. Purine-nucleoside phosphorylase (Xanthosine), EC 2.4.2.1
   Phosphate + Xanthosine <=> Alpha-D-Ribose 1-phosphate + Xanthine  (cytosol)
   Genes: WP_045774214.1

10. Purine-nucleoside phosphorylase (Adenosine), EC 2.4.2.1
   Adenosine + Phosphate <=> Adenine + Alpha-D-Ribose 1-phosphate  (cytosol)
   Genes: WP_045774214.1

11. Adenine phosphoribosyltransferase, EC 2.4.2.8
   Adenine + 5-Phospho-alpha-D-ribose 1-diphosphate => AMP + Diphosphate  (cytosol)
   Genes: WP_045776339.1

12. Purine-nucleoside phosphorylase (Deoxyadenosine), EC 2.4.2.1
   Deoxyadenosine + Phosphate <=> 2-Deoxy-D-ribose 1-phosphate + Adenine  (cytosol)
   Genes: WP_045774214.1

13. Deoxyuridine phosphorylase, EC 2.4.2.4
   Deoxyuridine + Phosphate <=> 2-Deoxy-D-ribose 1-phosphate + Uracil  (cytosol)

14. Purine-nucleoside phosphorylase (Deoxyguanosine), EC 2.4.2.4
   Deoxyguanosine + Phosphate <=> 2-Deoxy-D-ribose 1-phosphate + Guanine  (cytosol)
   Genes: WP_045774214.1

15. Purine-nucleoside phosphorylase (Deoxyinosine), EC 2.4.2.4
   Deoxyinosine + Phosphate <=> 2-Deoxy-D-ribose 1-phosphate + Hypoxanthine  (cytosol)
   Genes: WP_045774214.1

16. Hypoxanthine phosphoribosyltransferase (Hypoxanthine), EC 2.4.2.8
   Hypoxanthine + 5-Phospho-alpha-D-ribose 1-diphosphate => IMP + Diphosphate  (cytosol)
   Genes: WP_045776168.1

17. Purine-nucleoside phosphorylase (Inosine), EC 2.4.2.15
   Inosine + Phosphate <=> Hypoxanthine + Alpha-D-Ribose 1-phosphate  (cytosol)
   Genes: WP_045774214.1

18. Purine-nucleoside phosphorylase (Guanosine), EC 2.4.2.15
   Guanosine + Phosphate <=> Guanine + Alpha-D-Ribose 1-phosphate  (cytosol)
   Genes: WP_045774214.1

19. Guanine deaminase, EC 3.5.4.3
   Guanine + H+ + H2O => Ammonium + Xanthine  (cytosol)
   Genes: WP_045775145.1

20. Xanthine dehydrogenase, EC 1.17.1.4
   H2O + NAD+ + Xanthine => H+ + NADH + Urate  (cytosol)
   Genes: WP_045775221.1 or WP_045775497.1 or WP_052711648.1 or WP_084627667.1

21. Xanthine phosphoribosyltransferase, EC 2.4.2.8
   5-Phospho-alpha-D-ribose 1-diphosphate + Xanthine => Diphosphate + Xanthosine 5'-phosphate  (cytosol)
   Genes: WP_045776168.1

22. 5'-nucleotidase (XMP), EC 3.1.3.5
   H2O + Xanthosine 5'-phosphate => Phosphate + Xanthosine  (cytosol)
   Genes: WP_084627567.1

23. Xanthosine hydrolase, EC 3.2.2.1
   H2O + Xanthosine => D-Ribose + Xanthine  (cytosol)
   Genes: WP_045776971.1

24. Guanine phosphoribosyltransferase, EC 2.4.2.8
   Guanine + 5-Phospho-alpha-D-ribose 1-diphosphate => GMP + Diphosphate  (cytosol)
   Genes: WP_045776168.1 or WP_045776339.1

25. Guanylate kinase (GMP:ATP), EC 2.7.4.8
   ATP + GMP <=> ADP + GDP  (cytosol)
   Genes: WP_045775832.1

26. 5'-nucleotidase (GMP), EC 3.1.3.5
   GMP + H2O => Guanosine + Phosphate  (cytosol)
   Genes: WP_084627567.1

27. Pyrimidine-nucleoside phosphorylase (uracil), EC 2.4.2.3
   Phosphate + Uridine <=> Alpha-D-Ribose 1-phosphate + Uracil  (cytosol)

28. Uracil phosphoribosyltransferase, EC 2.4.2.9
   5-Phospho-alpha-D-ribose 1-diphosphate + Uracil => Diphosphate + UMP  (cytosol)
   Genes: WP_084627694.1

29. 5'-nucleotidase (UMP), EC 3.1.3.5
   H2O + UMP => Phosphate + Uridine  (cytosol)
   Genes: WP_045774928.1 or WP_084627567.1

30. UMP kinase, EC 2.7.4.4
   ATP + UMP <=> ADP + UDP  (cytosol)
   Genes: WP_045775877.1 or WP_045776261.1 or WP_084627930.1

31. Cytosine deaminase, EC 3.5.4.1
   Cytosine + H+ + H2O => Ammonium + Uracil  (cytosol)
   Genes: WP_045776073.1

32. Cytidylate kinase (CMP), EC 2.7.4.25
   ATP + CMP <=> ADP + CDP  (cytosol)
   Genes: WP_045775877.1 or WP_045776261.1

33. Ribonucleoside-diphosphate reductase (CDP), EC 1.17.4.1
   CDP + Reduced thioredoxin => DCDP + H2O + Oxidized thioredoxin  (cytosol)
   Genes: WP_045774352.1 or WP_045776634.1

34. Cytidylate kinase (dCMP), EC 2.7.4.25
   ATP + DCMP <=> ADP + DCDP  (cytosol)
   Genes: WP_045775877.1 or WP_045776261.1

35. Nucleoside-diphosphate kinase (ATP:dCDP), EC 2.7.4.6
   ATP + DCDP <=> ADP + DCTP  (cytosol)

36. DCTP deaminase, EC 3.5.4.13
   DCTP + H+ + H2O => DUTP + Ammonium  (cytosol)
   Genes: WP_045775896.1

37. DUTP diphosphatase, EC 3.6.1.23
   DUTP + H2O => DUMP + H+ + Diphosphate  (cytosol)
   Genes: WP_045777032.1

38. 5'-nucleotidase (dUMP), EC 3.1.3.89
   DUMP + H2O => Deoxyuridine + Phosphate  (cytosol)
   Genes: WP_045774928.1 or WP_084627567.1

39. Deoxyuridine kinase (ATP:Deoxyuridine), EC 2.7.1.21
   ATP + Deoxyuridine => ADP + DUMP + H+  (cytosol)

40. Thymidylate synthase, EC 2.1.1.45
   DUMP + 5,10-Methylenetetrahydrofolate => 7,8-Dihydrofolate + DTMP  (cytosol)
   Genes: WP_045776140.1

41. DTMP kinase, EC 2.7.4.9
   ATP + DTMP <=> ADP + DTDP  (cytosol)
   Genes: WP_045776998.1

42. Nucleoside-diphosphate kinase (ATP:dTDP), EC 2.7.4.6
   ATP + DTDP <=> ADP + DTTP  (cytosol)

43. Nucleoside triphosphate pyrophosphorylase (dttp), EC 3.6.1.19
   DTTP + H2O => DTMP + H+ + Diphosphate  (cytosol)
   Genes: WP_045775574.1

44. 5'-nucleotidase (dTMP), EC 3.1.3.89
   DTMP + H2O => Phosphate + Thymidine  (cytosol)
   Genes: WP_045774928.1 or WP_084627567.1

45. Thymidine kinase (ATP:thymidine), EC 2.7.1.21
   ATP + Thymidine => ADP + DTMP + H+  (cytosol)

46. Uridylate kinase (dUMP), EC 2.7.4.9
   ATP + DUMP <=> ADP + DUDP  (cytosol)
   Genes: WP_045775877.1 or WP_084627930.1

47. Nucleoside-diphosphate kinase (ATP:dUDP), EC 2.7.4.6
   ATP + DUDP <=> ADP + DUTP  (cytosol)

48. Nucleoside triphosphate pyrophosphorylase (dctp), EC 3.6.1.65
   DCTP + H2O => DCMP + H+ + Diphosphate  (cytosol)
   Genes: WP_045774145.1 or WP_045775376.1 or WP_045775574.1

49. 5'-nucleotidase (dCMP), EC 3.1.3.89
   DCMP + H2O => Deoxycytidine + Phosphate  (cytosol)
   Genes: WP_084627567.1

50. Deoxycytidine deaminase, EC 3.5.4.5
   Deoxycytidine + H+ + H2O => Deoxyuridine + Ammonium  (cytosol)
   Genes: WP_045774227.1

51. Diguanylate cyclase
   2 GTP => 2 Diphosphate + Cyclic diguanosine monophosphate  (cytosol)
   Genes: WP_045774898.1 or WP_045775750.1 or WP_045776283.1 or WP_045776284.1 or WP_052711411.1 or WP_052711643.1 or WP_052711775.1 or WP_052711855.1 or WP_052711899.1 or WP_084627528.1 or WP_084627800.1 or WP_084627810.1

52. Guanylate cyclase, EC 4.6.1.2
   GTP => 3',5'-Cyclic GMP + Diphosphate  (cytosol)
   Genes: WP_045776572.1 or WP_052711761.1

53. 3',5'-cyclic-nucleotide phosphodiesterase, EC 3.1.4.35
   3',5'-Cyclic GMP + H2O => GMP + H+  (cytosol)
   Genes: WP_045775690.1

54. Inosine hydrolase, EC 3.2.2.8
   H2O + Inosine => Hypoxanthine + D-Ribose  (cytosol)
   Genes: WP_045776971.1

55. Linear diguanylate phosphodiesterase
   H2O + 5-Phosphoguanylyl(3->5)guanosine => 2 GMP + H+  (cytosol)

56. Nicotinate-nucleotide adenylyltransferase, EC 2.7.7.18
   ATP + H+ + Nicotinate D-ribonucleotide <=> Deamino-NAD+ + Diphosphate  (cytosol)
   Genes: WP_084627630.1

57. 5'-nucleotidase (CMP), EC 3.1.3.91
   CMP + H2O => Cytidine + Phosphate  (cytosol)
   Genes: WP_084627567.1

58. Cytidine deaminase, EC 3.5.4.5
   Cytidine + H+ + H2O => Ammonium + Uridine  (cytosol)
   Genes: WP_045774227.1

59. 5'-nucleotidase (AMP), EC 3.1.3.5
   AMP + H2O => Adenosine + Phosphate  (cytosol)
   Genes: WP_084627567.1

60. Adenosine kinase, EC 2.7.1.74
   Adenosine + ATP => ADP + AMP + H+  (cytosol)
   Genes: WP_045775167.1 or WP_045776901.1

61. Nucleoside-triphosphatase (ITP), EC 3.6.1.5
   H2O + ITP => H+ + IDP + Phosphate  (cytosol)
   Genes: WP_084627803.1

62. Nucleoside-triphosphatase (GTP), EC 3.6.5.6
   GTP + H2O => GDP + H+ + Phosphate  (cytosol)
   Genes: WP_084627803.1

63. Nucleoside-triphosphatase (CTP), EC 3.6.1.5
   CTP + H2O => CDP + H+ + Phosphate  (cytosol)
   Genes: WP_084627803.1

64. Nucleoside triphosphate pyrophosphorylase (gtp), EC 3.6.1.8
   GTP + H2O => GMP + H+ + Diphosphate  (cytosol)
   Genes: WP_045775376.1 or WP_045775574.1

65. Nucleoside triphosphate pyrophosphorylase (ctp), EC 3.6.1.8
   CTP + H2O => CMP + H+ + Diphosphate  (cytosol)
   Genes: WP_045774145.1 or WP_045775376.1 or WP_045775574.1

66. Nucleoside triphosphate pyrophosphorylase (datp), EC 3.6.1.19
   DATP + H2O => DAMP + H+ + Diphosphate  (cytosol)
   Genes: WP_045775574.1

67. Deoxyadenylate kinase, EC 2.7.4.3
   ATP + DAMP <=> ADP + DADP  (cytosol)
   Genes: WP_045776822.1 or WP_045776901.1

68. 5'-nucleotidase (dAMP), EC 3.1.3.89
   DAMP + H2O => Deoxyadenosine + Phosphate  (cytosol)
   Genes: WP_084627567.1

69. Deoxyadenosine deaminase, EC 3.5.4.4
   Deoxyadenosine + H+ + H2O => Deoxyinosine + Ammonium  (cytosol)

70. Nucleoside triphosphate pyrophosphorylase (atp), EC 3.6.1.8
   ATP + H2O => AMP + H+ + Diphosphate  (cytosol)
   Genes: WP_045775574.1

71. Pyruvate kinase(2), EC 2.7.1.40
   H+ + Phosphoenolpyruvate + UDP => Pyruvate + UTP  (cytosol)

72. Nucleoside triphosphate pyrophosphorylase (utp), EC 3.6.1.8
   H2O + UTP => H+ + Diphosphate + UMP  (cytosol)
   Genes: WP_045775574.1

73. Ribonucleoside-diphosphate reductase (ADP), EC 1.17.4.1
   ADP + Reduced thioredoxin => DADP + H2O + Oxidized thioredoxin  (cytosol)
   Genes: WP_045774352.1 or WP_045776634.1

74. Ribonucleoside-diphosphate reductase (GDP), EC 1.17.4.1
   GDP + Reduced thioredoxin => DGDP + H2O + Oxidized thioredoxin  (cytosol)
   Genes: WP_045774352.1 or WP_045776634.1

75. Deoxyguanylate kinase (dGMP:ATP), EC 2.7.4.8
   ATP + DGMP <=> ADP + DGDP  (cytosol)
   Genes: WP_045775832.1

76. Nucleoside-diphosphate kinase (ATP:dGDP), EC 2.7.4.6
   ATP + DGDP <=> ADP + DGTP  (cytosol)

77. Nucleoside triphosphate pyrophosphorylase (dgtp), EC 3.6.1.19
   DGTP + H2O => DGMP + H+ + Diphosphate  (cytosol)
   Genes: WP_045775376.1 or WP_045775574.1

78. 5'-nucleotidase (dGMP), EC 3.1.3.89
   DGMP + H2O => Deoxyguanosine + Phosphate  (cytosol)
   Genes: WP_084627567.1

79. Ribonucleoside-diphosphate reductase (UDP), EC 1.17.4.1
   Reduced thioredoxin + UDP => DUDP + H2O + Oxidized thioredoxin  (cytosol)
   Genes: WP_045774352.1 or WP_045776634.1

Subsystem: Nucleotide Salvage Pathway